Organism: Asbolus verrucosus. Proteins placed by automatic annotation (unreviewed entries).

Member: enoyl-CoA hydratase (EC 4.2.1.17); 3-hydroxyacyl-CoA dehydrogenase (EC 1.1.1.35); long-chain-3-hydroxyacyl-CoA dehydrogenase (EC 1.1.1.211). Genes: BDFB_006233 (A0A482VDP3)
  a (3S)-3-hydroxyacyl-CoA = a (2E)-enoyl-CoA + H2O [RHEA:16105]
  a (3S)-3-hydroxyacyl-CoA + NAD(+) = a 3-oxoacyl-CoA + NADH + H(+) [RHEA:22432]
  a 4-saturated-(3S)-3-hydroxyacyl-CoA = a (3E)-enoyl-CoA + H2O [RHEA:20724]
  (3S)-hydroxyhexadecanoyl-CoA + NAD(+) = 3-oxohexadecanoyl-CoA + NADH + H(+) [RHEA:31159]
  (3S)-hydroxydecanoyl-CoA + NAD(+) = 3-oxodecanoyl-CoA + NADH + H(+) [RHEA:31187]
  (3S)-hydroxyhexadecanoyl-CoA = (2E)-hexadecenoyl-CoA + H2O [RHEA:31163]
  (3S)-hydroxyoctanoyl-CoA + NAD(+) = 3-oxooctanoyl-CoA + NADH + H(+) [RHEA:31195]
  (3S)-3-hydroxydodecanoyl-CoA = (2E)-dodecenoyl-CoA + H2O [RHEA:31075]
  (3S)-hydroxyoctanoyl-CoA = (2E)-octenoyl-CoA + H2O [RHEA:31199]
  (3S)-hydroxytetradecanoyl-CoA + NAD(+) = 3-oxotetradecanoyl-CoA + NADH + H(+) [RHEA:31167]
  (3S)-3-hydroxydodecanoyl-CoA + NAD(+) = 3-oxododecanoyl-CoA + NADH + H(+) [RHEA:31179]
  1'-[1,2-di-(9Z,12Z-octadecadienoyl)-sn-glycero-3-phospho]-3'-[1-(9Z,12Z-octadecadienoyl)-sn-glycero-3-phospho]-glycerol + hexadecanoyl-CoA = 1'-[1,2-di-(9Z,12Z-octadecadienoyl)-sn-glycero-3-phospho]-3'-[1-(9Z,12Z-octadecadienoyl)-2-hexadecanoyl-sn-glycero-3-phospho]-glycerol + CoA [RHEA:43680]
  1'-[1,2-di-(9Z,12Z-octadecadienoyl)-sn-glycero-3-phospho]-3'-[1-(9Z,12Z-octadecadienoyl)-sn-glycero-3-phospho]-glycerol + (9Z)-octadecenoyl-CoA = 1'-[1,2-di-(9Z,12Z-octadecadienoyl)-sn-glycero-3-phospho]-3'-[1-(9Z,12Z-octadecadienoyl)-2-(9Z-octadecenoyl)-sn-glycero-3-phospho]-glycerol + CoA [RHEA:43676]
  1'-[1,2-di-(9Z,12Z-octadecadienoyl)-sn-glycero-3-phospho]-3'-[1-(9Z,12Z-octadecadienoyl)-sn-glycero-3-phospho]-glycerol + (9Z,12Z)-octadecadienoyl-CoA = 1',3'-bis-[1,2-di-(9Z,12Z-octadecadienoyl)-sn-glycero-3-phospho]-glycerol + CoA [RHEA:43672]
  a long-chain (3S)-3-hydroxy fatty acyl-CoA + NAD(+) = a long-chain 3-oxo-fatty acyl-CoA + NADH + H(+) [RHEA:52656]
Member. Genes: BDFB_006715 (A0A482W9Z6)
  (3E,5Z,8Z,11Z,14Z)-eicosapentaenoyl-CoA = (2E,4E,8Z,11Z,14Z)-eicosapentaenoyl-CoA [RHEA:45224]
  (3E,5Z)-octadienoyl-CoA = (2E,4E)-octadienoyl-CoA [RHEA:45244]

Pathway: fatty acid beta-oxidation (lipid metabolism) in Asbolus verrucosus.
